Organism: Arabidopsis thaliana

Ligands in cell-cell communication lists:
AT1G24140: listed by PlantPhoneDB; from orthologs
AT1G59970: listed by PlantPhoneDB; from orthologs
MMP: listed by PlantPhoneDB; from orthologs

Receptor: AT1G68400